Staphylococcus simulans IVB6192
===============================

Carbohydrate-active enzymes of this genome, by CAZy family (locus or protein name [GenBank protein]).
Taxonomy ID: 1286
Lineage: cellular organisms; Bacteria; Bacillati; Bacillota; Bacilli; Caryophanales; Staphylococcaceae; Staphylococcus
Glycoside Hydrolases (GH) in 15 proteins; GlycosylTransferases (GT) in 24 proteins; Carbohydrate Esterases (CE) in 2 proteins; Carbohydrate-Binding Modules (CBM) in 4 proteins

GH1 (1): MUA28_09610 (LacG) [UXR49402.1]
GH2 (2): MUA28_02360 [UXR50450.1]; MUA28_01945 (UidA) [UXR50373.1]
GH13 (1): MUA28_12460 (TreC) [UXR49923.1]
GH32 (2): MUA28_04545 [UXR50852.1]; MUA28_07755 [UXR49042.1]
GH33 (1): MUA28_12865 [UXR49998.1]
GH35 (1): MUA28_00610 [UXR50127.1]
GH73 (4): MUA28_03170 [UXR50605.1]; MUA28_05790 [UXR51053.1]; MUA28_09670 [UXR49414.1]; MUA28_00250 [UXR50058.1]
GH170 (1): MUA28_01455 [UXR50277.1]
GHnc (2): MUA28_04270 (fragment) [UXR50806.1]; MUA28_05630 [UXR51024.1]
GT2 (7): MUA28_01375 [UXR50262.1]; MUA28_08825 [UXR49249.1]; MUA28_01625 [UXR50311.1]; MUA28_01630 [UXR50312.1]; MUA28_01665 [UXR50319.1]; MUA28_12675 [UXR49963.1]; MUA28_11435 [UXR49747.1]
GT4 (7): MUA28_01340 [UXR50255.1]; MUA28_08805 [UXR49245.1]; MUA28_01640 [UXR50314.1]; MUA28_07170 (BshA) [UXR48928.1]; MUA28_01370 [UXR50261.1]; MUA28_08830 [UXR49250.1]; MUA28_02850 [UXR50543.1]
GT8 (1): MUA28_03680 [UXR50705.1]
GT26 (1): MUA28_11475 [UXR49755.1]
GT28 (2): MUA28_09910 [UXR49458.1]; MUA28_07330 [UXR48958.1]
GT51 (3): MUA28_07210 [UXR48936.1]; MUA28_04915 (SgtB) [UXR50923.1]; MUA28_05985 [UXR51090.1]
GT119 (3): MUA28_02745 [UXR50522.1]; MUA28_04350 [UXR50820.1]; MUA28_09270 [UXR49335.1]
CE9 (2): MUA28_00635 (NagA) [UXR50131.1]; MUA28_01790 (NagA) [UXR50344.1]
CBM50 (2): MUA28_10785 [UXR49626.1]; MUA28_07070 (EbpS) [UXR48909.1]
CBM50+CBM50 (1): MUA28_11340 [UXR49729.1]
CBM50+CBM50+CBM50 (1): MUA28_12520 [UXR49934.1]